# Protein biosynthesis > ribosome biogenesis > large ribosomal subunit (LSU) > LSU proteome > component uL11

Organism: Glycine max
Source: MapMan bin assignment (MapMan store resource 533)

Genes assigned to this bin (4):
LOC100811654, LOC100527860, LOC100792317, LOC100789561

Identifier: 17.1.2.1.10
Parent bin: Protein biosynthesis > ribosome biogenesis > large ribosomal subunit (LSU) > LSU proteome
